1-deoxy-D-xylulose 5-phosphate biosynthesis in Aeromicrobium endophyticum

Class: Metabolic intermediate biosynthesis. Proteins placed by automatic annotation (unreviewed entries).

Sub-pathway: 1-deoxy-D-xylulose 5-phosphate from D-glyceraldehyde 3-phosphate and pyruvate
Step 1 of 1: 1-deoxy-D-xylulose-5-phosphate synthase (EC 2.2.1.7). Genes: dxs (DX116_14160, A0A371P2W8)
  D-glyceraldehyde 3-phosphate + pyruvate + H(+) = 1-deoxy-D-xylulose 5-phosphate + CO2 [RHEA:12605]
